Organism: Anser brachyrhynchus. Proteins placed by automatic annotation (unreviewed entries).

Sub-pathway: L-glutamate from L-proline
Step 2 of 2: L-glutamate gamma-semialdehyde dehydrogenase (EC 1.2.1.88). Genes: ALDH4A1 (A0A8B9CBD8)
  L-glutamate 5-semialdehyde + NAD(+) + H2O = L-glutamate + NADH + 2 H(+) [RHEA:30235]

Pathway: L-proline degradation into L-glutamate (amino-acid degradation) in Anser brachyrhynchus.
